KBase model GCF_001708485.1: Benzoate degradation
Organism: Pseudomonas lurida
10 reactions and 18 genes.
The model file names no subsystems; reactions are grouped by the subsystem or pathway that their identifiers have in BiGG, VMH, KEGG or MetaCyc, so a group may be only a fragment of its pathway.

reaction | equation | compartment | EC | gene rule | PMID
(S)-3-Hydroxybutanoyl-CoA:NADP+ oxidoreductase | NADP + (S)-3-Hydroxybutyryl-CoA ⇌ NADPH + H+ + Acetoacetyl-CoA | cytosol | 1.1.1.157 | A7318_RS25100 | -
benzoate 1,2-dioxygenase | NADH + O2 + H+ + Benzoate → NAD + cis-1,2-dihydroxybenzoate | cytosol | 1.14.12.10 | (A7318_RS21370 and A7318_RS13930) or (A7318_RS13935 and A7318_RS21375) | -
(1R,6S)-1,6-dihydroxycyclohexa-2,4-diene-1-carboxylate:NAD+ oxidoreductase (decarboxylating) | NAD + cis-1,2-dihydroxybenzoate → NADH + CO2 + Catechol | cytosol | 1.3.1.25 | A7318_RS13920 | -
Catechol:oxygen 1,2-oxidoreductase(decyclizing) | O2 + Catechol → 2 H+ + cis,cis-Muconate | cytosol | 1.13.11.1 | A7318_RS21400 | -
Protocatechuate:oxygen 3,4-oxidoreductase (decyclizing) | O2 + Protocatechuate → 2 H+ + 3-Carboxy-cis,cis-muconate | cytosol | 1.13.11.3 | A7318_RS06035 or A7318_RS06030 | -
2-Carboxy-2,5-dihydro-5-oxofuran-2-acetate lyase (decyclizing) | 4-Carboxymuconolactone ⇌ H+ + 3-Carboxy-cis,cis-muconate | cytosol | 5.5.1.2 | A7318_RS10470 and A7318_RS06045 | -
4-Carboxymuconolactone carboxy-lyase | H+ + 4-Carboxymuconolactone → CO2 + 3-oxoadipate-enol-lactone | cytosol | 4.1.1.44 | A7318_RS06055 and A7318_RS03660 | -
4-Carboxymethylbut-3-en-4-olide enol-lactonohydrolase | H2O + 3-oxoadipate-enol-lactone → H+ + 3-Oxoadipate | cytosol | 3.1.1.24 | A7318_RS14550 and A7318_RS08265 and A7318_RS06050 | -
4-oxalocrotonate tautomerase | 2-Hydroxymuconate → 4-Oxalocrotonate | cytosol | 5.3.2.-, 5.3.2.6 | A7318_RS13865 and A7318_RS00735 | -
rxn03898 | NADPH + O2 + H+ + Benzoate → NADP + cis-1,2-dihydroxybenzoate | cytosol | 1.14.12.10 | (A7318_RS13930 and A7318_RS21370) or (A7318_RS13935 and A7318_RS21375) | -